Organism: Pontibacter actiniarum. Proteins placed by automatic annotation (unreviewed entries).

Member: molybdopterin molybdotransferase (EC 2.10.1.1). Genes: CA264_10540 (A0A1X9YSQ2)
  adenylyl-molybdopterin + molybdate = Mo-molybdopterin + AMP + H(+) [RHEA:35047]
Member: GTP 3',8-cyclase (EC 4.1.99.22). Genes: CA264_10545 (A0A1X9YSJ5)
  GTP + AH2 + S-adenosyl-L-methionine = (8S)-3',8-cyclo-7,8-dihydroguanosine 5'-triphosphate + 5'-deoxyadenosine + L-methionine + A + H(+) [RHEA:49576]
Member: cyclic pyranopterin monophosphate synthase (EC 4.6.1.17). Genes: CA264_10535 (A0A1X9YSK6)
  (8S)-3',8-cyclo-7,8-dihydroguanosine 5'-triphosphate = cyclic pyranopterin phosphate + diphosphate [RHEA:49580]
Other members. Genes: CA264_10520 (A0A1X9YSM8)

Pathway: molybdopterin biosynthesis (cofactor biosynthesis) in Pontibacter actiniarum.
